Triacylglycerol biosynthesis in Actinophytocola oryzae

Class: Glycerolipid metabolism. Proteins placed by automatic annotation (unreviewed entries).

Member: diacylglycerol O-acyltransferase (EC 2.3.1.20). Genes: CLV71_11445 (A0A4R7V855), CLV71_105495 (A0A4R7VRE3), CLV71_102254 (A0A4R7W2E6)
  an acyl-CoA + a 1,2-diacyl-sn-glycerol = a triacyl-sn-glycerol + CoA [RHEA:10868]
